Heme A biosynthesis in Consotaella salsifontis

Class: Porphyrin-containing compound metabolism. Proteins placed by automatic annotation (unreviewed entries).

Sub-pathway: heme A from heme O
Step 1 of 1: heme a synthase (EC 1.17.99.9). Genes: ctaA (SAMN05428963_106213, A0A1T4RCS2)
  Fe(II)-heme o + 2 A + H2O = Fe(II)-heme a + 2 AH2 [RHEA:63388]
